Organism: Sulfuriferula nivalis. Proteins placed by automatic annotation (unreviewed entries).

Member: molybdopterin synthase (EC 2.8.1.12). Genes: moaE (SFSGTM_07000, A0A809S852)
  2 [molybdopterin-synthase sulfur-carrier protein]-C-terminal-Gly-aminoethanethioate + cyclic pyranopterin phosphate + H2O = molybdopterin + 2 [molybdopterin-synthase sulfur-carrier protein]-C-terminal Gly-Gly + 2 H(+) [RHEA:26333]
Member: molybdopterin adenylyltransferase (EC 2.7.7.75). Genes: mogA (SFSGTM_06520, A0A809RGE5)
  molybdopterin + ATP + H(+) = adenylyl-molybdopterin + diphosphate [RHEA:31331]
Member: molybdopterin molybdotransferase (EC 2.10.1.1). Genes: SFSGTM_07020 (A0A809RGJ3)
  adenylyl-molybdopterin + molybdate = Mo-molybdopterin + AMP + H(+) [RHEA:35047]
Member: cyclic pyranopterin monophosphate synthase (EC 4.6.1.17). Genes: moaC (SFSGTM_02910, A0A809S785)
  (8S)-3',8-cyclo-7,8-dihydroguanosine 5'-triphosphate = cyclic pyranopterin phosphate + diphosphate [RHEA:49580]
Other members. Genes: moaD (SFSGTM_07010, A0A809S7S2)

Pathway: molybdopterin biosynthesis (cofactor biosynthesis) in Sulfuriferula nivalis.
